Selenocysteinyl-tRNA(Sec) biosynthesis in Savagea serpentis

Class: Aminoacyl-tRNA biosynthesis. Proteins placed by automatic annotation (unreviewed entries).

Sub-pathway: L-seryl-tRNA(Sec) from L-serine and tRNA(Sec)
Step 1 of 1: serine--tRNA ligase (EC 6.1.1.11). Genes: serS (IRY55_09455, A0A8J7G9B7)
  tRNA(Sec) + L-serine + ATP = L-seryl-tRNA(Sec) + AMP + diphosphate + H(+) [RHEA:42580]
  tRNA(Ser) + L-serine + ATP = L-seryl-tRNA(Ser) + AMP + diphosphate + H(+) [RHEA:12292]
